(R)-pantothenate biosynthesis in Duganella phyllosphaerae

Class: Cofactor biosynthesis. Proteins placed by automatic annotation (unreviewed entries).

Sub-pathway: (R)-pantoate from 3-methyl-2-oxobutanoate
Step 1 of 2: 3-methyl-2-oxobutanoate hydroxymethyltransferase (EC 2.1.2.11). Genes: panB (DUPY_28530, A0A1E7WIZ6)
  (6R)-5,10-methylene-5,6,7,8-tetrahydrofolate + 3-methyl-2-oxobutanoate + H2O = 2-dehydropantoate + (6S)-5,6,7,8-tetrahydrofolate [RHEA:11824]

Sub-pathway: (R)-pantothenate from (R)-pantoate and beta-alanine
Step 1 of 1: pantoate--beta-alanine ligase (AMP-forming) (EC 6.3.2.1). Genes: panC (DUPY_09860, A0A1E7X5T0)
  (R)-pantoate + beta-alanine + ATP = (R)-pantothenate + AMP + diphosphate + H(+) [RHEA:10912]
